Purine biosynthesis in Heliorestis convoluta HH

Genome GCF_009649955.1 (Clostridia); 16 of 20 orthologous groups present.

- PurF, Glutamine phosphoribosylpyrophosphate amidotransferase (COG0034; EC 2.4.2.14): FTV88_RS00505 (WP_153723891.1, 479 aa)
- PurD, Phosphoribosylamine-glycine ligase (COG0151; EC 6.3.4.13): FTV88_RS00525 (WP_153726442.1, 431 aa)
- PurN, Folate-dependent phosphoribosylglycinamide formyltransferase (COG0299; EC 2.1.2.2): FTV88_RS00515 (WP_153723893.1, 207 aa)
- PurL1, Phosphoribosylformylglycinamidine (FGAM) synthase, synthetase domain (COG0046; EC 6.3.5.3): FTV88_RS04860 (WP_153724652.1, 1264 aa)
- PurL2, Phosphoribosylformylglycinamidine (FGAM) synthase, glutamine amidotransferase domain (COG0047; EC 6.3.5.3): FTV88_RS04860 (WP_153724652.1, 1264 aa)
- PurS, Phosphoribosylformylglycinamidine (FGAM) synthase, PurS subunit (COG1828; EC 6.3.5.3): FTV88_RS00500 (WP_153723890.1, 83 aa)
- PurM, Phosphoribosylaminoimidazole (AIR) synthetase (COG0150; EC 6.3.3.1): FTV88_RS00510 (WP_153723892.1, 365 aa)
- PurK, Phosphoribosylaminoimidazole carboxylase (NCAIR synthetase) (COG0026; EC 6.3.4.18): FTV88_RS00485 (WP_153723888.1, 378 aa)
- PurE, Phosphoribosylcarboxyaminoimidazole (NCAIR) mutase (COG0041; EC 5.4.99.18): FTV88_RS00480 (WP_153723887.1, 160 aa)
- PurC, Phosphoribosylaminoimidazole-succinocarboxamide (SAICAR) synthase (COG0152; EC 6.3.2.6): FTV88_RS00495 (WP_153726441.1, 238 aa), FTV88_RS01980 (WP_153724155.1, 226 aa)
- PurB, Adenylosuccinate lyase (COG0015; EC 4.3.2.2): FTV88_RS00490 (WP_153723889.1, 431 aa)
- PurH, Phosphoribosylaminoimidazolecarboxamide formyltransferase (AICAR transformylase) (COG0138; EC 2.1.2.3): FTV88_RS00520 (WP_153723894.1, 536 aa)
- PurA, Adenylosuccinate synthase (COG0104; EC 6.3.4.4): FTV88_RS04085 (WP_153724515.1, 428 aa)
- GuaB, IMP dehydrogenase/GMP reductase (COG0516; EC 1.1.1.205): FTV88_RS03185 (WP_153724377.1, 485 aa)
- GuaA1, GMP synthase, glutamine amidotransferase domain (COG0518; EC 6.3.5.2): FTV88_RS02115 (WP_153724180.1, 513 aa), FTV88_RS13530 (WP_153726105.1, 238 aa)
- GuaA2, GMP synthase, PP-ATPase domain/subunit (COG0519; EC 6.3.5.2): FTV88_RS02115 (WP_153724180.1, 513 aa)
Not found in this genome: PurT (COG0027), PurU (COG0788), PurP (COG1759), PurO (COG3363)
